1,4-dihydroxy-2-naphthoate biosynthesis in Sodalis praecaptivus

Class: Quinol/quinone metabolism. Proteins placed by automatic annotation (unreviewed entries).

Sub-pathway: 1,4-dihydroxy-2-naphthoate from chorismate
Step 2 of 7: 2-succinyl-5-enolpyruvyl-6-hydroxy-3-cyclohexene-1-carboxylic-acid synthase (EC 2.2.1.9). Genes: menH (Sant_1357, W0HRG7)
  isochorismate + 2-oxoglutarate + H(+) = 5-enolpyruvoyl-6-hydroxy-2-succinyl-cyclohex-3-ene-1-carboxylate + CO2 [RHEA:25593]
Step 3 of 7: 2-succinyl-6-hydroxy-2,4-cyclohexadiene-1-carboxylate synthase (EC 4.2.99.20). Genes: menD (Sant_1358, W0HV81)
  5-enolpyruvoyl-6-hydroxy-2-succinyl-cyclohex-3-ene-1-carboxylate = (1R,6R)-6-hydroxy-2-succinyl-cyclohexa-2,4-diene-1-carboxylate + pyruvate [RHEA:25597]
Step 4 of 7: o-succinylbenzoate synthase (EC 4.2.1.113). Genes: menC (Sant_1360, W0HRL0)
  (1R,6R)-6-hydroxy-2-succinyl-cyclohexa-2,4-diene-1-carboxylate = 2-succinylbenzoate + H2O [RHEA:10196]
Step 6 of 7: 1,4-dihydroxy-2-naphthoyl-CoA synthase (EC 4.1.3.36). Genes: menB (Sant_1359, W0HW98)
  2-succinylbenzoyl-CoA + H(+) = 1,4-dihydroxy-2-naphthoyl-CoA + H2O [RHEA:26562]
